Organism: Sedimenticola selenatireducens. Proteins placed by automatic annotation (unreviewed entries).

Member: UDP-N-acetylglucosamine diphosphorylase (EC 2.7.7.23); glucosamine-1-phosphate N-acetyltransferase (EC 2.3.1.157). Genes: glmU (FHP88_05090, A0A558DT96)
  N-acetyl-alpha-D-glucosamine 1-phosphate + UTP + H(+) = UDP-N-acetyl-alpha-D-glucosamine + diphosphate [RHEA:13509]
  alpha-D-glucosamine 1-phosphate + acetyl-CoA = N-acetyl-alpha-D-glucosamine 1-phosphate + CoA + H(+) [RHEA:13725]
Member: UDP-3-O-(3-hydroxymyristoyl)glucosamine N-acyltransferase (EC 2.3.1.191). Genes: lpxD (FHP88_02325, A0A557SJP0)
  a UDP-3-O-[(3R)-3-hydroxyacyl]-alpha-D-glucosamine + a (3R)-hydroxyacyl-[ACP] = a UDP-2-N,3-O-bis[(3R)-3-hydroxyacyl]-alpha-D-glucosamine + holo-[ACP] + H(+) [RHEA:53836]
Member: lipid-A-disaccharide synthase (EC 2.4.1.182). Genes: lpxB (FHP88_02310, A0A558DV89)
  a lipid X + a UDP-2-N,3-O-bis[(3R)-3-hydroxyacyl]-alpha-D-glucosamine = a lipid A disaccharide + UDP + H(+) [RHEA:67828]

Pathway: LPS lipid A biosynthesis (bacterial outer membrane biogenesis) in Sedimenticola selenatireducens.
